guanosine deoxyribonucleotides de novo biosynthesis I

Organism: Citrullus lanatus subsp. vulgaris cv. Charleston Gray
Source: WatermelonCyc enzyme list, placed on PMN pathways by enzyme name (computationally predicted pathway/genome database)

Identifier: PWY-7226
Pathway class: Guanosine Deoxyribonucleotide De Novo Biosynthesis
Part of: superpathway of purine nucleotides de novo biosynthesis I; superpathway of guanosine nucleotides de novo biosynthesis I
Linked pathways: GDP -> guanosine ribonucleotides de novo biosynthesis
Evidence in the reference record: experimental

Summary (from the reference record of this pathway):
Once the ribonucleoside GDP is formed (see guanosine ribonucleotides de novo biosynthesis), it can be reduced to the deoxy form dGDP by the enzyme ribonucleoside diphosphate reductase. This enzyme can only accept ribonucleoside diphosphates, and are inacative with the mono- or triphosphate forms. dGDP is phosphorylated to the DNA precursor dGTP by the broad-substrate range nucleoside diphosphate kinase. This pathway is universal, and is found in archaea, bacteria, plants, fungi and animals.

Reaction steps:
1. GDP + a reduced thioredoxin => dGDP + an oxidized thioredoxin + H2O (EC 1.17.4.1; GDPREDUCT-RXN)
   enzyme: ribonucleoside-diphosphate reductase, encoded by CLCG05G012830
2. ATP + dGDP => ADP + dGTP (EC 2.7.4.6; DGDPKIN-RXN)
   no enzyme is linked to this step in the database

Genes (1): CLCG05G012830
